# Hippo signaling pathway - Bos mutus (wild yak)
KEGG pathway bom04390
Organism: Bos mutus (wild yak) (Eukaryotes > Animals > Mammals > Artiodactyla)
The steps and any description are KEGG's general ones. This genome's genes are matched to them by orthology.
Class: Environmental Information Processing > Signal transduction

[Interactions and regulation (reference wiring, genes placed by orthology)]
CRB2/CRB1 binds CRB2/CRB1.
CDH1 binds CDH1.
PARD3 binds PARD6A/PARD6B/PARD6G.
PARD6A/PARD6B/PARD6G binds PRKCZ/PRKCI.
PATJ binds PALS1.
PALS1 binds AMOT.
AMOT binds YAP1/WWTR1.
LIMD1/WTIP/AJUBA inhibits SAV1 and LATS1/LATS2.
LATS1/LATS2 inhibits YAP1/WWTR1 by phosphorylation.
The complex of LLGL2/LLGL1 + SCRIB + DLG1 group (DLG1, DLG2, DLG3, DLG4, DLG5) indirectly inhibits YAP1/WWTR1.
The complex of WWC1 + NF2 + FRMD1/FRMD6 indirectly activates STK3.
STK3 activates LATS1/LATS2 and MOB1B/MOB1A by phosphorylation.
FBXW11/BTRC inhibits YAP1/WWTR1.
CSNK1D/CSNK1E inhibits YAP1/WWTR1.
The complex of YAP1/WWTR1 + TP73 induces expression of BBC3.
The complex of YAP1/WWTR1 + TEAD4 group (TEAD4, TEAD1, TEAD2, TEAD3) induces expression of CCN2 and GLI2.
TGFB1/TGFB2/TGFB3 activates TGFBR1/TGFBR2.
TGFBR1/TGFBR2 activates SMAD2/SMAD3 by phosphorylation.
SMAD2/SMAD3 activates BMPR1A/BMPR1B/BMPR2 and SMAD1 by phosphorylation.
SMAD2/SMAD3 binds SMAD4.
BMPR1A/BMPR1B/BMPR2 activates SMAD1 by phosphorylation.
SMAD1 binds SMAD4.
The complex of SMAD7 + YAP1 inhibits TGFBR1/TGFBR2 and SMAD2/SMAD3.
RASSF6 inhibits STK3.
RASSF1 activates STK3.
PPP2CA group (PPP2CA, PPP2CB, PPP2R1A, PPP2R1B, PPP2R2C, PPP2R2B, PPP2R2A, PPP2R2D, 102279886 [PPP2C], 102278583 [PPP2R1]) inhibits STK3 by dephosphorylation.
PPP2CA group activates YAP1/WWTR1 by dephosphorylation.
The complex of PPP1CB/PPP1CA/PPP1CC + TP53BP2 activates YAP1/WWTR1 by dephosphorylation.
YAP1/WWTR1 induces expression of AREG, BIRC5, AFP, ITGB2 and FGF1.
The complex of SMAD4 + YAP1/WWTR1 + SMAD2/SMAD3 induces expression of SMAD7, SERPINE1 and CCN2.
BMP2 group (BMP2, BMP4, BMP5, BMP6, BMP7, BMP8B, BMP8A, GDF5, GDF6, GDF7, AMH) activates BMPR1A/BMPR1B/BMPR2.
WNT1 group (WNT1, WNT2B, WNT2, WNT3A, WNT3, WNT4, WNT5A, WNT5B, WNT6, WNT7A, WNT7B, WNT8A, WNT8B, WNT9A, WNT9B, WNT10B, WNT10A, WNT11, WNT16, 102287042 [WNT7]) activates FZD1 group (FZD1, FZD7, FZD2, FZD3, FZD4, FZD8, FZD5, FZD6, FZD10, FZD9).
FZD1 group activates DVL2/DVL3/DVL1.
The complex of CSNK1D/CSNK1E + DVL2/DVL3/DVL1 inhibits GSK3B.
GSK3B inhibits the complex of CTNNB1 + APC/APC2 + AXIN1/AXIN2 by phosphorylation.
The complex of WWTR1 + YWHAB group (YWHAB, YWHAQ, YWHAZ, YWHAE, YWHAG, YWHAH, 102267511 [YWHAB_Q_Z], 102273578 [YWHAB_Q_Z]) inhibits CSNK1D/CSNK1E.
CTNNB1 activates TCF7 group (TCF7, TCF7L1, TCF7L2, LEF1).
The complex of SMAD1 + SMAD4 + YAP1 induces expression of ID1 and ID2.
The complex of TCF7 group + TEAD4 group + YAP1 induces expression of AXIN1/AXIN2, NKD1/NKD2, MYC, CCND1/CCND2/CCND3, SOX2, SNAI2 and BIRC3/BIRC2/BIRC5.
ACTG1/ACTB indirectly activates STK3.
CTNNA3/CTNNA1/CTNNA2 activates YWHAB group.
YWHAB group binds YAP1/WWTR1.

[Genes]
WNT2B (102285570): protein Wnt-2b isoform X1 [K00182]
WNT2 (102288008): protein Wnt-2 [K00182]
WNT3A (102275609): protein Wnt-3a isoform X2 [K00312]
WNT3 (102281377): proto-oncogene Wnt-3 [K00312]
WNT4 (102269858): protein Wnt-4 isoform X1 [K00408]
WNT5A (102269211): protein Wnt-5a isoform X1 [K00444]
WNT5B (102276467): protein Wnt-5b [K00444]
WNT6 (102286828): protein Wnt-6 [K00445]
WNT7A (102279575): protein Wnt-7a [K00572]
WNT7B (102284700): protein Wnt-7b [K00572]
102287042: protein Wnt-7b [K00572]
WNT8A (102285045): protein Wnt-8a [K00714]
WNT8B (102285959): protein Wnt-8b [K00714]
WNT9A (102278321): protein Wnt-9a [K01064]
WNT9B (102283149): protein Wnt-9b [K01064]
WNT10B (102267865): protein Wnt-10b isoform X1 [K01357]
WNT10A (102276805): protein Wnt-10a [K01357]
WNT11 (102266913): protein Wnt-11 [K01384]
WNT16 (102274851): protein Wnt-16 [K01558]
APC (102272116): APC, WNT signaling pathway regulator [K02085]
APC2 (102282143): APC2, WNT signaling pathway regulator [K02085]
CTNNB1 (102275011): catenin beta 1 [K02105]
AXIN1 (102267637): axin 1 [K02157]
FZD2 (102277539): frizzled-2 [K02235]
FZD3 (102273339): frizzled class receptor 3 [K02329]
DVL2 (102273776): segment polarity protein dishevelled homolog DVL-2 isoform X2 [K02353]
DVL3 (102280462): segment polarity protein dishevelled homolog DVL-3 isoform X1 [K02353]
DVL1 (102287954): segment polarity protein dishevelled homolog DVL-1 isoform X1 [K02353]
FZD4 (102286685): frizzled-4 [K02354]
FZD8 (102276331): frizzled-8 [K02375]
FZD5 (102282966): frizzled-5 [K02375]
FZD6 (102265247): frizzled-6 [K02376]
FZD1 (102269934): frizzled-1 [K02432]
FZD7 (102275255): frizzled-7 [K02432]
TCF7 (102266633): transcription factor 7 (T-cell specific, HMG-box) [K02620]
FZD10 (102267470): frizzled-10 [K02842]
FZD9 (102272449): frizzled-9 [K02842]
GSK3B (102275260): glycogen synthase kinase-3 beta isoform X1 [K03083; EC 2.7.11.26]
WNT1 (102268143): proto-oncogene Wnt-1 [K03209]
NKD1 (102265919): naked cuticle [K03213]
NKD2 (102276263): naked cuticle [K03213]
FBXW11 (102273208): F-box and WD repeat domain containing 11 [K03362]
BTRC (102280912): beta-transducin repeat containing E3 ubiquitin protein ligase [K03362]
PPP2R1A (102278265): serine/threonine-protein phosphatase 2A 65 kDa regulatory subunit A alpha isoform [K03456]
102278583: serine/threonine-protein phosphatase 2A 65 kDa regulatory subunit A alpha isoform [K03456]
PPP2R1B (102285183): serine/threonine-protein phosphatase 2A 65 kDa regulatory subunit A beta isoform isoform X2 [K03456]
SERPINE1 (102275884): plasminogen activator inhibitor 1 [K03982]
PARD3 (102276028): partitioning defective 3 homolog [K04237]
PPP2R2C (102272209): protein phosphatase 2, regulatory subunit B, gamma isoform X1 [K04354]
PPP2R2B (102287363): serine/threonine-protein phosphatase 2A 55 kDa regulatory subunit B beta isoform isoform X1 [K04354]
PPP2R2A (102287455): serine/threonine-protein phosphatase 2A 55 kDa regulatory subunit B alpha isoform isoform X1 [K04354]
PPP2R2D (102287482): LOW QUALITY PROTEIN: serine/threonine-protein phosphatase 2A 55 kDa regulatory subunit B delta isoform [K04354]
MYC (102274304): LOW QUALITY PROTEIN: myc proto-oncogene protein [K04377]
PPP2CA (102266065): serine/threonine-protein phosphatase 2A catalytic subunit alpha isoform [K04382; EC 3.1.3.16]
102279886: serine/threonine-protein phosphatase 2A catalytic subunit beta isoform-like [K04382; EC 3.1.3.16]
PPP2CB (102282540): serine/threonine-protein phosphatase 2A catalytic subunit beta isoform [K04382; EC 3.1.3.16]
AXIN2 (102278168): axin 2 [K04385]
TGFBR2 (102267018): TGF-beta receptor type-2 [K04388; EC 2.7.11.30]
STK3 (102270134): serine/threonine-protein kinase 3 isoform X1 [K04412]
TCF7L1 (102281039): transcription factor 7 like 1 [K04490]
TCF7L2 (102272230): transcription factor 7 like 2 [K04491]
LEF1 (102266946): lymphoid enhancer binding factor 1 [K04492]
SMAD2 (102286495): mothers against decapentaplegic homolog 2 isoform X1 [K04500]
SMAD4 (102265995): mothers against decapentaplegic homolog 4 [K04501]
CCND1 (102270546): G1/S-specific cyclin-D1 [K04503]
BMP4 (102266106): bone morphogenetic protein 4 [K04662]
BMP5 (102269663): bone morphogenetic protein 5 [K04663]
GDF5 (102267984): growth differentiation factor 5 [K04664]
AMH (102281016): anti-Mullerian hormone [K04665]
BMPR2 (102276585): bone morphogenetic protein receptor type 2 [K04671; EC 2.7.11.30]
BMPR1A (102269707): bone morphogenetic protein receptor type 1A [K04673; EC 2.7.11.30]
TGFBR1 (102283685): TGF-beta receptor type-1 isoform X1 [K04674; EC 2.7.11.30]
SMAD1 (102266322): mothers against decapentaplegic homolog 1 [K04676]
ID1 (102278275): DNA-binding protein inhibitor ID1 [K04680]
CDH1 (102284702): cadherin 1 [K05689]
CTNNA3 (102275069): catenin alpha-3 [K05691]
CTNNA1 (102275999): catenin alpha 1 [K05691]
CTNNA2 (102276724): catenin alpha 2 [K05691]
ACTG1 (102285564): actin, cytoplasmic 2 [K05692]
ACTB (102286048): LOW QUALITY PROTEIN: actin, cytoplasmic 1 [K05692]
SNAI2 (102280193): snail family transcriptional repressor 2 [K05706]
PRKCI (102268043): protein kinase C iota type isoform X1 [K06069; EC 2.7.11.13]
PALS1 (102274452): MAGUK p55 subfamily member 5 [K06091]
PATJ (102286550): InaD-like protein [K06092]
PARD6A (102267695): partitioning defective protein 6 [K06093]
PARD6B (102273336): partitioning defective protein 6 [K06093]
PARD6G (102282963): partitioning defective protein 6 [K06093]
LLGL2 (102276128): LLGL2, scribble cell polarity complex component [K06094]
LLGL1 (102279500): LLGL1, scribble cell polarity complex component [K06094]
PPP1CB (102266876): serine/threonine-protein phosphatase PP1-beta catalytic subunit [K06269; EC 3.1.3.16]
PPP1CA (102270793): serine/threonine-protein phosphatase PP1-alpha catalytic subunit [K06269; EC 3.1.3.16]
PPP1CC (102275429): serine/threonine-protein phosphatase PP1-gamma catalytic subunit [K06269; EC 3.1.3.16]
ITGB2 (102285348): integrin beta-2 [K06464]
YWHAE (102278567): 14-3-3 protein epsilon isoform X1 [K06630]
MOB1B (102267790): MOB kinase activator 1 [K06685]
MOB1A (102277493): MOB kinase activator 1 [K06685]
CCN2 (102287187): connective tissue growth factor [K06827]
BIRC5 (102275014): baculoviral IAP repeat-containing protein 5 [K08731]
LATS1 (102272340): large tumor suppressor kinase 1 [K08791; EC 2.7.11.1]
LATS2 (102277648): large tumor suppressor kinase 2 [K08791; EC 2.7.11.1]
CSNK1D (102277522): casein kinase 1 delta [K08959; EC 2.7.11.1]
CSNK1E (102286770): casein kinase I isoform epsilon [K08960; EC 2.7.11.1]
TEAD4 (102264433): transcriptional enhancer factor [K09448]
TEAD1 (102265548): transcriptional enhancer factor [K09448]
TEAD2 (102274032): transcriptional enhancer factor [K09448]
TEAD3 (102283756): transcriptional enhancer factor [K09448]
AREG (102270841): amphiregulin [K09782]
RASSF1 (102286263): Ras association domain family member 1 [K09850]
RASSF6 (102271685): Ras association domain-containing protein 6 [K09854]
BBC3 (102284902): bcl-2-binding component 3 isoform X1 [K10132]
TP73 (102267267): tumor protein p73 [K10148]
CCND2 (102272576): G1/S-specific cyclin-D2 [K10151]
CCND3 (102268077): G1/S-specific cyclin-D3 isoform X1 [K10152]
DLG4 (102282219): discs large MAGUK scaffold protein 4 [K11828]
DLG2 (102270381): discs large MAGUK scaffold protein 2 [K12075]
DLG1 (102284602): disks large protein 1 [K12076]
TGFB1 (102283357): transforming growth factor beta-1 proprotein isoform X2 [K13375]
TGFB2 (102283491): transforming growth factor beta-2 proprotein isoform X1 [K13376]
TGFB3 (102265567): transforming growth factor beta-3 proprotein [K13377]
BMPR1B (102284193): bone morphogenetic protein receptor type 1B [K13578; EC 2.7.11.30]
BIRC3 (102269806): baculoviral IAP repeat-containing protein 3 [K16060]
BIRC2 (102286771): baculoviral IAP repeat-containing protein 2 isoform X1 [K16060]
AFP (102267570): alpha-fetoprotein [K16144]
SCRIB (102288147): protein scribble [K16175]
102267511: 14-3-3 protein theta [K16197]
YWHAB (102271554): 14-3-3 protein beta/alpha [K16197]
102273578: 14-3-3 protein zeta/delta [K16197]
YWHAQ (102278832): 14-3-3 protein theta [K16197]
YWHAZ (102283808): 14-3-3 protein zeta/delta [K16197]
YWHAG (102281976): 14-3-3 protein gamma [K16198]
YWHAH (102287197): 14-3-3 protein eta [K16198]
BMP6 (102270343): bone morphogenetic protein 6 [K16620]
BMP7 (102270146): bone morphogenetic protein 7 [K16621]
BMP8B (102283335): bone morphogenetic protein 8b [K16622]
BMP8A (102283823): bone morphogenetic protein 8a [K16622]
CRB2 (102265315): protein crumbs [K16681]
CRB1 (102271909): protein crumbs [K16681]
LIMD1 (102273982): LIM domain-containing protein 1 [K16682]
WTIP (102277730): Wilms tumor protein 1-interacting protein isoform X1 [K16682]
AJUBA (102278796): LIM domain-containing protein ajuba [K16682]
NF2 (102269491): neurofibromin 2 [K16684]
WWC1 (102274508): protein KIBRA [K16685]
SAV1 (102268056): scaffold protein salvador [K16686]
YAP1 (102270556): transcriptional coactivator YAP1 [K16687]
SOX2 (102282812): transcription factor SOX2 (SOX group B) [K16796]
GLI2 (102284811): zinc finger protein GLI2 [K16798]
AMOT (102276961): angiomotin [K16819]
WWTR1 (102270231): WW domain-containing transcription regulator protein 1 [K16820]
FRMD1 (102275536): FERM domain-containing protein 1 [K16821]
FRMD6 (102266450): FERM domain-containing protein 6 [K16822]
TP53BP2 (102271080): tumor protein p53 binding protein 2 [K16823]
ID2 (102281000): DNA-binding protein inhibitor ID2 [K17693]
FGF1 (102287352): fibroblast growth factor 1 isoform X1 [K18496]
PRKCZ (102269695): protein kinase C zeta type isoform X1 [K18952; EC 2.7.11.13]
SMAD7 (102269306): mothers against decapentaplegic homolog 7 [K19631]
GDF6 (102283970): growth differentiation factor 6 [K20012]
GDF7 (102280123): growth differentiation factor 7 [K20013]
DLG3 (102272388): discs large MAGUK scaffold protein 3 [K21098]
BMP2 (102268860): bone morphogenetic protein 2 [K21283]
SMAD3 (102282627): mothers against decapentaplegic homolog 3 [K23605]
DLG5 (102270285): discs large protein 5 [K24050]
